One subsystem of Gut microbiome atlas model msp_0874, a genome-scale metabolic model of unclassified Oscillibacter (metagenomic species pangenome msp_0874): 25 reactions.
The model file names no subsystems; reactions are grouped by the subsystem or pathway that their identifiers have in BiGG, VMH, KEGG or MetaCyc, so a group may be only a fragment of its pathway.

1. Acetyl-CoA:carbon-dioxide ligase (ADP-forming), EC 6.4.1.2
   ATP + Acetyl-CoA + H2CO3 <=> ADP + Phosphate + H+ + Malonyl-CoA  (cytosol)

2. (3R)-3-Hydroxybutanoyl-[acyl-carrier-protein] hydro-lyase, EC 4.2.1.58
   (R)-3-Hydroxybutanoyl-[acyl-carrier protein] <=> H2O + But-2-enoyl-[acyl-carrier protein]  (cytosol)

3. (3R)-3-Hydroxypalmitoyl-[acyl-carrier-protein]:NADP+ oxidoreductase, EC 1.1.1.100, 2.3.1.85, 2.3.1.86
   NADPH + H+ + 3-oxohexadecanoyl-acp => NADP + R-3-hydroxypalmitoyl-acyl-carrierprotein-  (cytosol)

4. (3R)-3-Hydroxypalmitoyl-[acyl-carrier-protein] hydro-lyase, EC 2.3.1.85, 2.3.1.86, 4.2.1.61
   R-3-hydroxypalmitoyl-acyl-carrierprotein- <=> H2O + (2E)-Hexadecenoyl-[acp]  (cytosol)

5. (3R)-3-Hydroxyhexanoyl-[acyl-carrier-protein]:NADP+ oxidoreductase, EC 1.1.1.100, 2.3.1.85, 2.3.1.86
   NADPH + H+ + 3-Oxohexanoyl-[acp] => NADP + D-3-Hydroxyhexanoyl-[acp]  (cytosol)

6. (3R)-3-Hydroxybutanoyl-[acyl-carrier-protein] hydro-lyase, EC 2.3.1.85, 2.3.1.86, 4.2.1.58
   D-3-Hydroxyhexanoyl-[acp] <=> H2O + (2E)-Hexenoyl-[acp]  (cytosol)

7. (3R)-3-Hydroxydecanoyl-[acyl-carrier-protein]:NADP+ oxidoreductase, EC 1.1.1.100, 2.3.1.85, 2.3.1.86
   NADPH + H+ + 3-oxodecanoyl-acp => NADP + (R)-3-Hydroxydecanoyl-[acyl-carrier protein]  (cytosol)

8. (3R)-3-Hydroxybutanoyl-[acyl-carrier-protein] hydro-lyase, EC 2.3.1.85, 2.3.1.86, 4.2.1.58, 4.2.1.60, 4.2.1.61
   (R)-3-Hydroxydecanoyl-[acyl-carrier protein] <=> H2O + (2E)-Decenoyl-[acp]  (cytosol)

9. (3R)-3-Hydroxybutanoyl-[acyl-carrier protein]:NADP+ oxidoreductase, EC 1.1.1.100, 2.3.1.85, 2.3.1.86
   NADP + (R)-3-Hydroxybutanoyl-[acyl-carrier protein] <=> NADPH + H+ + Acetoacetyl-ACP  (cytosol)

10. (3R)-3-Hydroxydodecanoyl-[acyl-carrier-protein]:NADP+ oxidoreductase, EC 1.1.1.100, 2.3.1.85, 2.3.1.86
   NADPH + H+ + 3-oxododecanoyl-acp => NADP + D-3-Hydroxydodecanoyl-[acp]  (cytosol)

11. (3R)-3-Hydroxybutanoyl-[acyl-carrier-protein] hydro-lyase, EC 2.3.1.85, 2.3.1.86, 4.2.1.58, 4.2.1.60, 4.2.1.61
   D-3-Hydroxydodecanoyl-[acp] <=> H2O + (2E)-Dodecenoyl-[acp]  (cytosol)

12. (3R)-3-Hydroxyoctanoyl-[acyl-carrier-protein]:NADP+ oxidoreductase, EC 1.1.1.100, 2.3.1.85, 2.3.1.86
   NADPH + H+ + 3-oxooctanoyl-acp => NADP + (R)-3-Hydroxyoctanoyl-[acyl-carrier protein]  (cytosol)

13. (3R)-3-Hydroxybutanoyl-[acyl-carrier-protein] hydro-lyase, EC 2.3.1.85, 2.3.1.86, 4.2.1.58, 4.2.1.59, 4.2.1.61
   (R)-3-Hydroxyoctanoyl-[acyl-carrier protein] <=> H2O + (2E)-Octenoyl-[acp]  (cytosol)

14. (3R)-3-Hydroxytetradecanoyl-[acyl-carrier-protein]:NADP+, EC 1.1.1.100, 2.3.1.85, 2.3.1.86
   NADPH + H+ + 3-oxotetradecanoyl-acp => NADP + HMA  (cytosol)

15. (3R)-3-Hydroxypalmitoyl-[acyl-carrier-protein] hydro-lyase, EC 2.3.1.85, 2.3.1.86, 4.2.1.61
   HMA <=> H2O + (2E)-Tetradecenoyl-[acp]  (cytosol)

16. Oleoyl-[acyl-carrier-protein] hydrolase, EC 2.3.1.85, 3.1.2.14
   H2O + hexadecanoyl-acp => H+ + Palmitate + ACP  (cytosol)

17. Palmitate:CoA ligase (AMP-forming), EC 6.2.1.3
   ATP + CoA + H+ + Palmitate => PPi + AMP + Palmitoyl-CoA  (cytosol)

18. Oleoyl-[acyl-carrier-protein] hydrolase, EC 3.1.2.14
   H2O + Octadecenoyl-ACP => H+ + Oleate + ACP  (cytosol)

19. Dodecanoyl-[acyl-carrier-protein] hydrolase, EC 3.1.2.21, 3.1.2.14
   H2O + Dodecanoyl-ACP => H+ + ddca + ACP  (cytosol)

20. 3oxoacyl-acp reductase (c18:0), EC 1.1.1.100
   NADPH + H+ + 3-Oxostearoyl-[acp] => NADP + 3-Hydroxystearoyl-[acp]  (cytosol)

21. 3hydroxyacyl-acp dehydratase (c18:0), EC 4.2.1.-
   H2O + (2E)-Octadecenoyl-[acp] => 3-Hydroxystearoyl-[acp]  (cytosol)

22. fatty-acyl-ACP hydrolase, EC 3.1.2.14, 3.1.2.-
   H2O + Decanoyl-ACP => H+ + Decanoate + ACP  (cytosol)

23. fatty-acyl-ACP hydrolase, EC 3.1.2.14
   H2O + Myristoyl-ACP => H+ + Myristic acid + ACP  (cytosol)

24. fatty-acyl-ACP hydrolase, EC 3.1.2.14, 3.1.2.-
   H2O + Octanoyl-ACP => H+ + octanoate + ACP  (cytosol)

25. fatty-acyl-ACP hydrolase, EC 3.1.2.14
   H2O + Octadecanoyl-ACP => H+ + ocdca + ACP  (cytosol)

Subsystem: Fatty acid biosynthesis